anthocyanidin sophoroside metabolism

Organism: Aquilegia coerulea
Source: AcoeruleaCyc enzyme list, placed on PMN pathways by enzyme name (computationally predicted pathway/genome database)

Steps:
1. UDP-α-D-glucose + cyanidin-3-O-β-D-glucoside => cyanidin 3-O-sophoroside + UDP (EC 2.4.1; RXN-8176)
   enzyme: anthocyanidin 3-O-glucoside 2''-O-glucosyltransferase, encoded by Aqcoe5G408100, Aqcoe2G160500, Aqcoe5G303700, Aqcoe5G245900, Aqcoe4G066400, Aqcoe4G066700, Aqcoe4G066100, Aqcoe4G066600, Aqcoe4G261700, Aqcoe4G066500, Aqcoe4G066200, Aqcoe4G066300
2. UDP-α-D-glucose + pelargonidin-3-O-β-D-glucoside => pelargonidin 3-O-sophoroside + UDP + H+ (EC 2.4.1.-; RXN-8177)
   enzyme: anthocyanidin 3-O-glucoside 2''-O-glucosyltransferase, encoded by Aqcoe5G408100, Aqcoe2G160500, Aqcoe5G303700, Aqcoe5G245900, Aqcoe4G066400, Aqcoe4G066700, Aqcoe4G066100, Aqcoe4G066600, Aqcoe4G261700, Aqcoe4G066500, Aqcoe4G066200, Aqcoe4G066300
3. UDP-α-D-glucose + delphinidin-3-O-β-D-glucoside => delphinidin 3-O-sophoroside + UDP (EC 2.4.1.-; RXN-8178)
   enzyme: anthocyanidin 3-O-glucoside 2''-O-glucosyltransferase, encoded by Aqcoe5G408100, Aqcoe2G160500, Aqcoe5G303700, Aqcoe5G245900, Aqcoe4G066400, Aqcoe4G066700, Aqcoe4G066100, Aqcoe4G066600, Aqcoe4G261700, Aqcoe4G066500, Aqcoe4G066200, Aqcoe4G066300

Genes (12): Aqcoe5G408100, Aqcoe2G160500, Aqcoe5G303700, Aqcoe5G245900, Aqcoe4G066400, Aqcoe4G066700, Aqcoe4G066100, Aqcoe4G066600, Aqcoe4G261700, Aqcoe4G066500, Aqcoe4G066200, Aqcoe4G066300

Identifier: PWY-5286
Pathway class: Anthocyanin Biosynthesis; Metabolic Clusters
Linked pathways: delphinidin-3-O-β-D-glucoside -> anthocyanin biosynthesis (delphinidin 3-O-glucoside)
Expected taxonomic range: Magnoliopsida
Expected taxonomic range: Magnoliopsida
References: PMID 11557083, 15577190, 1367882, 7763602, 16045946, 7492373, 8722091, 12031427, 15842621, 11308352, 10227139, 11515552, 11421075, 14581624

Summary (from the reference record of this pathway):
General background: Diverse structures of anthocyanins significantly contribute to flower color, an important floricultural trait in ornamental plants. The 3-O-glucosylated anthocyanins represent the first stable molecules which are further decorated through glycosylation, acylation and methylation involved in fine adjustment and color variation and stabilization. Antocyanidins often occur as sophoroside, i.e. a diglucoside that consists of glucose attached to the 2''-O-position of the 3-O-glucose moiety of anthocyanidins. Such sophoroside, frequently acylated and methylated, are widely found in such plant families as Lamiacea [PMID 11557083], Convolvulaceae [PMID 15577190] [PMID 1367882] [PMID 7763602] [PMID 7492373] [PMID 16045946] and Ranunculacea [PMID 8722091] [PMID 12031427]. The anthocyanidin that confers the bright blue color to Ipomoea nil (a member of the Convolvulacea) is a sophoroside that forms a complex with several caffeoyl residues, known as Heavenly Blue Antocyanin (HBA). Reddish-brown flowers of dusky mutants of Ipomoea nil contain Wedding Bells Anthocyanin (WBA) representing the most favorite flower hue for Japanese floriculturists [PMID 15842621]. Anthocyanidin sophoroside and their derivatives have been demonstrated to exhibit a strong inhibition of maltase when subjected to an α-glucosidase (AGH) inhibitory assay. Acylation of the anthocyanidin sophoroside increased the inhibitory action substantially [PMID 11308352]. Acylation as a promoting agent has also been shown for the antimutagenicity effect against Salmonella typhimurium TA 98 caused by anthocyanidin sophoroside [PMID 10227139] [PMID 11515552]. Although anthocyanidin sophoroside and derivatives are induced by UV-B (290-320 nm) and act as protectants UV-A irradiation (320-400 nm) produces a down regulation of those anthocyanins implying complex interactions between UVA and UVB responses that remain to be addressed [PMID 11421075]. About the pathway: The crucial step in the formation of anthocyanidin sophoroside as precursors for HBA and WBA in Ipomoea is catalyzed by the anthocyanidin 3-O-glucoside 2-O''-glucosyltransferase (3GGT). The enzyme adds glucose to anthocyanidin 3-glucosides at the 2''-O-position of the glucose moiety forming the corresponding sophorosides. Although the enzyme accepts all three major anthocyanidin 3-O-glucoside, anthocyanidin 3,5-diglucoside are not suitable substrates for the 3GGT [PMID 15842621]. The reddish-brown hue of the flowers (WBA) in mutants of Ipomoea is based on pelargonidin- based anthocyanins whereas the blue flower color (HBA) in this plant has been synthesized from cyanidin-based anthocyanins. It has been found that all the mutants are deficient in a gene that encodes flavonoid 3'-hydroxylase (compare leucopelargonidin and leucocyanidin biosynthesis), involved in the earlier steps towards the biosynthesis of anthocyanins [PMID 14581624].
